A KEGG organism pathway
Organism: Acetivibrio saccincola (Prokaryotes > Bacteria > Clostridia > Acetivibrio)
The steps and any description are KEGG's general ones. This genome's genes are matched to them by orthology.

Interactions and regulation (reference wiring, genes placed by orthology):
* Key: -> activation, -| inhibition, => induced expression, =| repressed expression, --- binding, -+- dissociation, ..> indirect effect, -/- lost interaction, ... state change.
* crh1/crh2/HVS_11790 [ptsH] -> gatC1 (phosphorylation)
* gatC1 is linked to Galactitol 1-phosphate (relation type not given)
* Galactitol is linked to gatC1 (relation type not given)

Genes:
* crh1 (HVS_12280): HPr-like protein Crh [K02784]
* crh2 (HVS_13135): HPr-like protein Crh [K02784]
* HVS_11790: PTS HPr component phosphorylation site [K02784]
* gatC1 (HVS_03460): Galactitol permease IIC component [K02775]

The pathway described above: Phosphotransferase system (PTS) - Acetivibrio saccincola
KEGG pathway hsc02060
Class: Environmental Information Processing > Membrane transport
